# RNA processing > RNA 3'-end processing > snRNA maturation

Organism: Carica papaya
Source: MapMan bin assignment (PLAZA 5.0)

RNA processing > RNA 3'-end processing > snRNA maturation > DSP snRNA processing complex (5):
- Cpa.g.sc118.41
- Cpa.g.sc529.1
- Cpa.g.sc30.122
- Cpa.g.sc861.1
- Cpa.g.sc96.50

Identifier: 16.3.2
Parent bin: RNA processing > RNA 3'-end processing
Child terms with annotated genes: RNA processing > RNA 3'-end processing > snRNA maturation > DSP snRNA processing complex (5)
